Malonyl-CoA biosynthesis in Talaromyces atroroseus

Class: Lipid metabolism. Proteins placed by automatic annotation (unreviewed entries).

Sub-pathway: malonyl-CoA from acetyl-CoA
Step 1 of 1: biotin carboxylase (EC 6.3.4.14); acetyl-CoA carboxylase (EC 6.4.1.2). Genes: UA08_03635 (A0A225B635)
  N(6)-biotinyl-L-lysyl-[protein] + hydrogencarbonate + ATP = N(6)-carboxybiotinyl-L-lysyl-[protein] + ADP + phosphate + H(+) [RHEA:13501]
  hydrogencarbonate + acetyl-CoA + ATP = malonyl-CoA + ADP + phosphate + H(+) [RHEA:11308]
